Organism: Flavobacterium columnare ATCC 49512. Proteins placed by automatic annotation (unreviewed entries).

Sub-pathway: pyridoxine 5'-phosphate from D-erythrose 4-phosphate
Step 3 of 5: phosphoserine transaminase (EC 2.6.1.52). Genes: serC (FCOL_01475, G8X9Y0)
  4-(phosphooxy)-L-threonine + 2-oxoglutarate = (R)-3-hydroxy-2-oxo-4-phosphooxybutanoate + L-glutamate [RHEA:16573]
  O-phospho-L-serine + 2-oxoglutarate = 3-phosphooxypyruvate + L-glutamate [RHEA:14329]
Step 5 of 5: pyridoxine 5'-phosphate synthase (EC 2.6.99.2). Genes: pdxJ (FCOL_04485, G8X7L5)
  3-amino-2-oxopropyl phosphate + 1-deoxy-D-xylulose 5-phosphate = pyridoxine 5'-phosphate + phosphate + 2 H2O + H(+) [RHEA:15265]

Pathway: pyridoxine 5'-phosphate biosynthesis (cofactor biosynthesis) in Flavobacterium columnare ATCC 49512.
